GDP-L-fucose biosynthesis via de novo pathway in Bradyrhizobium lablabi

Class: Nucleotide-sugar biosynthesis. Proteins placed by automatic annotation (unreviewed entries).

Sub-pathway: GDP-L-fucose from GDP-alpha-D-mannose
Step 2 of 2: GDP-L-fucose synthase (EC 1.1.1.271). Genes: fcl (CQ14_40555, A0A0R3N143), fcl (SAMN05444159_6077, A0A1M7B8V4)
  GDP-beta-L-fucose + NADP(+) = GDP-4-dehydro-alpha-D-rhamnose + NADPH + H(+) [RHEA:18885]
